Menaquinone biosynthesis in Polaribacter irgensii 23-P

Class: Quinol/quinone metabolism. Proteins placed by automatic annotation (unreviewed entries).

Sub-pathway: menaquinol from 1,4-dihydroxy-2-naphthoate
Step 1 of 2: 1,4-dihydroxy-2-naphthoate polyprenyltransferase (EC 2.5.1.74). Genes: menA (PI23P_00305, A4C2S7)
  an all-trans-polyprenyl diphosphate + 1,4-dihydroxy-2-naphthoate + H(+) = a 2-demethylmenaquinol + CO2 + diphosphate [RHEA:26478]
Step 2 of 2: demethylmenaquinone methyltransferase (EC 2.1.1.163). Genes: menG (PI23P_05717, A4BYD0)
  a 2-demethylmenaquinol + S-adenosyl-L-methionine = a menaquinol + S-adenosyl-L-homocysteine + H(+) [RHEA:42640]

Not placed at a step:
Member: 2-succinyl-5-enolpyruvyl-6-hydroxy-3-cyclohexene-1-carboxylic-acid synthase (EC 2.2.1.9). Genes: menD (PI23P_08695, A4BZU8)
  isochorismate + 2-oxoglutarate + H(+) = 5-enolpyruvoyl-6-hydroxy-2-succinyl-cyclohex-3-ene-1-carboxylate + CO2 [RHEA:25593]
Member: 1,4-dihydroxy-2-naphthoyl-CoA synthase (EC 4.1.3.36). Genes: menB (PI23P_08705, A4BZV0)
  2-succinylbenzoyl-CoA + H(+) = 1,4-dihydroxy-2-naphthoyl-CoA + H2O [RHEA:26562]
